Organism: Tripterygium wilfordii
Source: MapMan bin assignment (PLAZA 5.0)

Genes assigned to this bin (3):
- TWI18G0605
- TWI36G0907
- TWI75G0297

MapMan bin: RNA processing > pre-mRNA splicing > U2-type-intron-specific major spliceosome > U1 small nuclear ribonucleoprotein particle (snRNP) > accessory protein activities > pre-mRNA splicing factor (RBM25)
Identifier: 16.2.1.1.5.1
Parent bin: RNA processing > pre-mRNA splicing > U2-type-intron-specific major spliceosome > U1 small nuclear ribonucleoprotein particle (snRNP) > accessory protein activities
